Methane metabolism in Monosiga brevicollis MX1
Subsystem of Path2Models BMID000000140887, a genome-scale metabolic model of Monosiga brevicollis MX1. It holds 18 reactions and 20 genes.
The model assigns no subsystems; reactions are grouped by the KEGG pathway of their KEGG reaction, so a group may be only a fragment of its pathway. Arrows are two-way because the pipeline did not curate directions.

reaction | equation | compartment | EC | gene rule | PMID
D-fructose-1,6-bisphosphate D-glyceraldehyde-3-phosphate-lyase (glycerone-phosphate-forming) | D-fructofuranose 1,6-bisphosphate(4-) ⇌ D-glyceraldehyde 3-phosphate + glycerone phosphate | intracellular | 4.1.2.13 | MONBRDRAFT_39295 | -
ATP:D-fructose-6-phosphate 1-phosphotransferase | H(+) + D-fructofuranose 1,6-bisphosphate(4-) + ADP ⇌ ATP + beta-D-fructofuranose 6-phosphate(2-) | intracellular | 2.7.1.11 | MONBRDRAFT_17406 or MONBRDRAFT_32530 | -
D-Fructose-1,6-bisphosphate 1-phosphohydrolase | H2O + D-fructofuranose 1,6-bisphosphate(4-) ⇌ beta-D-fructofuranose 6-phosphate(2-) + phosphate | intracellular | 3.1.3.11 | MONBRDRAFT_32530 or MONBRDRAFT_17406 | -
Acetate:CoA ligase (AMP-forming) | diphosphate(3-) + AMP + acetyl-CoA(4-) ⇌ CoA + acetate + ATP | intracellular | 6.2.1.1 | MONBRDRAFT_13263 or MONBRDRAFT_20111 | -
(S)-malate:NAD+ oxidoreductase | H(+) + NADH(2-) + oxaloacetate ⇌ NAD(+) + (S)-malate | intracellular | 1.1.1.299, 1.1.1.37, 1.1.1.38 | MONBRDRAFT_15806 or MONBRDRAFT_38523 | -
3-Phospho-D-glycerate:NAD+ 2-oxidoreductase | H(+) + NADH(2-) + 3-phospho-hydroxypyruvate ⇌ 3-phospho-D-glycerate + NAD(+) | intracellular | 1.1.1.95 | MONBRDRAFT_37889 | -
2-Phospho-D-glycerate 2,3-phosphomutase | 3-phospho-D-glycerate ⇌ 2-phospho-D-glycerate | intracellular | 5.4.2.1, 5.4.2.4 | MONBRDRAFT_12205 or MONBRDRAFT_37669 | -
2-phospho-D-glycerate hydro-lyase (phosphoenolpyruvate-forming) | H2O + phosphoenolpyruvate ⇌ 2-phospho-D-glycerate | intracellular | 4.2.1.11 | MONBRDRAFT_24731 | -
methanol:NAD+ oxidoreductase | H(+) + NADH(2-) + formaldehyde ⇌ methanol + NAD(+) | intracellular | 1.1.1.244 | MONBRDRAFT_17605 | -
Methanol:oxygen oxidereductase | hydrogen peroxide + formaldehyde ⇌ methanol + dioxygen | intracellular | 1.1.3.13 | MONBRDRAFT_17605 | -
methanol:ferricytochrome-c oxidoreductase | 2 H(+) + 2 ferrocytochrome c + formaldehyde ⇌ methanol + 2 ferricytochrome c | intracellular | 1.1.2.7 | MONBRDRAFT_17605 | -
3-Phosphoserine:2-oxoglutarate aminotransferase | 2-oxoglutarate + O-phospho-L-serine ⇌ 3-phospho-hydroxypyruvate + L-glutamate | intracellular | 2.6.1.52 | MONBRDRAFT_18531 | -
O-phospho-L-serine phosphohydrolase | H2O + O-phospho-L-serine ⇌ L-serine + phosphate | intracellular | 3.1.3.2, 3.1.3.26, 3.1.3.3, 3.1.3.8 | MONBRDRAFT_16456 | -
5,10-Methylenetetrahydrofolate:glycine hydroxymethyltransferase | (6R)-5,10-methylenetetrahydrofolate + H2O + glycine ⇌ L-serine + (6S)-5,6,7,8-tetrahydrofolate | intracellular | 2.1.2.1 | MONBRDRAFT_11208 | -
L-Serine:glyoxylate aminotransferase | L-serine + glyoxylate ⇌ glycine + 3-hydroxypyruvate | intracellular | 2.6.1.45 | MONBRDRAFT_11208 | -
phosphate:oxaloacetate carboxy-lyase (adding phosphate;phosphoenolpyruvate-forming) | H(+) + oxaloacetate + phosphate ⇌ CO(2) + H2O + phosphoenolpyruvate | intracellular | 4.1.1.31 | MONBRDRAFT_18344 | -
pyruvate:ferredoxin 2-oxidoreductase (CoA-acetylating) | H(+) + CO(2) + reduced ferredoxin + acetyl-CoA(4-) ⇌ CoA + oxidized ferredoxin + pyruvate | intracellular | 1.2.7.-, 1.2.7.1 | MONBRDRAFT_12039 or MONBRDRAFT_37222 or MONBRDRAFT_38992 | -
ATP:pyruvate,water phosphotransferase | H2O + pyruvate + ATP ⇌ 2 H(+) + AMP + phosphoenolpyruvate + phosphate | intracellular | 2.7.9.2 | MONBRDRAFT_14293 | -